Alanine, aspartate and glutamate metabolism - Woronichinia naegeliana
KEGG pathway wna00250
Organism: Woronichinia naegeliana (Prokaryotes > Bacteria > Cyanobacteriota > Woronichinia)
The steps and any description are KEGG's general ones. This genome's genes are matched to them by orthology.
Only part of this genome's gene assignments is listed here.
Class: Metabolism > Amino acid metabolism

Reactions
Succinate semialdehyde => Succinate. Succinate semialdehyde + NAD+ + H2O <=> Succinate + NADH + H+ (R00713, EC 1.2.1.16). Catalysed by succinate-semialdehyde dehydrogenase / glutarate-semialdehyde dehydrogenase: KA717_34660.
Succinate semialdehyde => Succinate. Succinate semialdehyde + NADP+ + H2O <=> Succinate + NADPH + H+ (R00714, EC 1.2.1.16, 1.2.1.79). Catalysed by succinate-semialdehyde dehydrogenase / glutarate-semialdehyde dehydrogenase: KA717_34660.
L-Glutamate <=> Ammonia + 2-Oxoglutarate. L-Glutamate + NADP+ + H2O <=> 2-Oxoglutarate + Ammonia + NADPH + H+ (R00248, EC 1.4.1.13, 1.4.1.4). Catalysed by glutamate dehydrogenase (NADP+): gdhA (KA717_19260); glutamate synthase (NADPH) small chain: gltD (KA717_10880).
L-Glutamine + 2-Oxoglutarate => L-Glutamate. 2 L-Glutamate + NADP+ <=> L-Glutamine + 2-Oxoglutarate + NADPH + H+ (R00114, EC 1.4.1.13). Catalysed by glutamate synthase (NADPH) small chain: gltD.
L-Glutamate => L-Glutamine. ATP + L-Glutamate + Ammonia <=> ADP + Orthophosphate + L-Glutamine (R00253, EC 6.3.1.2). Catalysed by glutamine synthetase: KA717_18730, glnA (KA717_31155), glnT (KA717_37845).
L-Glutamine => Ammonia + L-Glutamate. L-Glutamine + H2O <=> L-Glutamate + Ammonia (R00256, EC 3.5.1.2, 6.3.5.5). Catalysed by glutaminase: KA717_31685; carbamoyl-phosphate synthase large subunit: carB (KA717_11730); carbamoyl-phosphate synthase small subunit: carA (KA717_29320); phosphoribosylformylglycinamidine synthase subunit PurQ / glutaminase: purQ (KA717_20220).
L-Glutamine => Carbamoyl phosphate. 2 ATP + L-Glutamine + HCO3- + H2O <=> 2 ADP + Orthophosphate + L-Glutamate + Carbamoyl phosphate (R00575, EC 6.3.5.5). Catalysed by carbamoyl-phosphate synthase large subunit: carB; carbamoyl-phosphate synthase small subunit: carA.
L-Glutamine => D-Glucosamine 6-phosphate. L-Glutamine + D-Fructose 6-phosphate <=> L-Glutamate + D-Glucosamine 6-phosphate (R00768, EC 2.6.1.16). Catalysed by glutamine---fructose-6-phosphate transaminase (isomerizing): glmS (KA717_13765).
L-Glutamine => 5-Phosphoribosylamine. 5-Phosphoribosylamine + Diphosphate + L-Glutamate <=> L-Glutamine + 5-Phospho-alpha-D-ribose 1-diphosphate + H2O (R01072, EC 2.4.2.14). Catalysed by amidophosphoribosyltransferase: purF (KA717_10965).
(S)-1-Pyrroline-5-carboxylate <=> L-Glutamate. (S)-1-Pyrroline-5-carboxylate + NAD+ + 2 H2O <=> L-Glutamate + NADH + H+ (R00707, EC 1.2.1.88). Catalysed by RHH-type transcriptional regulator, proline utilization regulon repressor / proline dehydrogenase / delta 1-pyrroline-5-carboxylate dehydrogenase: pruA (KA717_38060).
(S)-1-Pyrroline-5-carboxylate <=> L-Glutamate. (S)-1-Pyrroline-5-carboxylate + NADP+ + 2 H2O <=> L-Glutamate + NADPH + H+ (R00708, EC 1.2.1.88). Catalysed by RHH-type transcriptional regulator, proline utilization regulon repressor / proline dehydrogenase / delta 1-pyrroline-5-carboxylate dehydrogenase: pruA.
Pyruvate => L-Alanine. L-Alanine + NAD+ + H2O <=> Pyruvate + Ammonia + NADH + H+ (R00396, EC 1.4.1.1). Catalysed by alanine dehydrogenase: ald (KA717_03445).
L-Alanine => Pyruvate. L-Alanine + Glyoxylate <=> Pyruvate + Glycine (R00369, EC 2.6.1.44). Catalysed by alanine-glyoxylate transaminase / serine-glyoxylate transaminase / serine-pyruvate transaminase: KA717_18520.
L-Aspartate <=> Oxaloacetate. L-Aspartate + 2-Oxoglutarate <=> Oxaloacetate + L-Glutamate (R00355, EC 2.6.1.1). Catalysed by aspartate aminotransferase: KA717_27735.
L-Aspartate => Oxaloacetate. L-Aspartate + H2O + Oxygen <=> Oxaloacetate + Ammonia + Hydrogen peroxide (R00357, EC 1.4.3.16). Catalysed by L-aspartate oxidase: nadB (KA717_22305).
L-Asparagine => L-Aspartate. L-Asparagine + H2O <=> L-Aspartate + Ammonia (R00485, EC 3.5.1.1). Catalysed by L-asparaginase: KA717_37805; L-asparaginase / beta-aspartyl-peptidase: KA717_03535.
N-Acetyl-L-aspartate => L-Aspartate. N-Acetyl-L-aspartate + H2O <=> Acetate + L-Aspartate (R00488, EC 3.5.1.15). Catalysed by aspartoacylase: KA717_29990.
L-Aspartate => N6-(1,2-Dicarboxyethyl)-AMP. GTP + IMP + L-Aspartate <=> GDP + Orthophosphate + N6-(1,2-Dicarboxyethyl)-AMP (R01135, EC 6.3.4.4). Catalysed by adenylosuccinate synthase: KA717_33575.
N6-(1,2-Dicarboxyethyl)-AMP => Fumarate. N6-(1,2-Dicarboxyethyl)-AMP <=> Fumarate + AMP (R01083, EC 4.3.2.2). Catalysed by adenylosuccinate lyase: purB (KA717_24555).
L-Aspartate => N-Carbamoyl-L-aspartate. Carbamoyl phosphate + L-Aspartate <=> Orthophosphate + N-Carbamoyl-L-aspartate (R01397, EC 2.1.3.2). Catalysed by aspartate carbamoyltransferase catalytic subunit: KA717_17205.
L-Aspartate => N-(L-Arginino)succinate. ATP + L-Citrulline + L-Aspartate <=> AMP + Diphosphate + N-(L-Arginino)succinate (R01954, EC 6.3.4.5). Catalysed by argininosuccinate synthase: argG (KA717_20165).
N-(L-Arginino)succinate => Fumarate. N-(L-Arginino)succinate <=> Fumarate + L-Arginine (R01086, EC 4.3.2.1). Catalysed by argininosuccinate lyase: argH (KA717_40055).
